GnRH secretion - Macaca fascicularis (crab-eating macaque)
KEGG pathway mcf04929
Organism: Macaca fascicularis (crab-eating macaque) (Eukaryotes > Animals > Mammals > Primates)
Genes are placed on KEGG's reference pathway by orthology. The organism may not use every step.
Class: Organismal Systems > Endocrine system

Hypothalamic gonadotropin-releasing hormone (GnRH) neurons are key regulators of reproduction. They release GnRH into the portal circulation. In turn, GnRH stimulates the pituitary gland to secrete follicle-stimulating hormone and luteinizing hormone (LH) to regulate gonadal functions. Gonadal steroids provide feedback to regulate GnRH release. GnRH neurons express the kisspeptin receptor, GPR 54, and kisspeptins potently stimulate the release of GnRH by depolarising and inducing sustained action potential firing in GnRH neurons. It is also demonstrated that Kisspeptin-GPR54 system positively regulates the GnRH expression  with a time course consistent with activation of Akt and MAP kinase signaling pathways.

[Interactions and regulation (reference wiring, genes placed by orthology)]
CACNA1G/CACNA1H/CACNA1I is linked to TRPC1/TRPC4/TRPC5 (relation type not given).
GABBR1/GABBR2 is linked to KCNJ11 group (KCNJ11, KCNJ3, KCNJ6, KCNJ9, KCNJ5) (relation type not given).
Estradiol-17beta is linked to KISS1 (relation type not given).
KISS1 is linked to KISS1R (relation type not given).
KISS1R is linked to GNAQ/GNA11, PIK3R1 group (PIK3R1, PIK3R2, PIK3R3, PIK3CA, PIK3CB, PIK3CD) and ARRB1/ARRB2 (relation type not given).
GNAQ/GNA11 is linked to PLCB4 group (PLCB4, PLCB3, PLCB2, PLCB1) (relation type not given).
PLCB4 group is linked to Diacylglycerol and D-myo-Inositol 1,4,5-trisphosphate (relation type not given).
Diacylglycerol is linked to PRKCA/PRKCB/PRKCG, TRPC1/TRPC4/TRPC5 and KCNJ11 group (relation type not given).
PRKCA/PRKCB/PRKCG is linked to HRAS/KRAS/NRAS and KCNN1 group (KCNN1, KCNN2, KCNN3, KCNN4) (relation type not given).
HRAS/KRAS/NRAS is linked to RAF1 (relation type not given).
RAF1 is linked to MAP2K1/MAP2K2 (relation type not given).
MAP2K1/MAP2K2 is linked to MAPK3/MAPK1 (relation type not given).
MAPK3/MAPK1 is linked to GNRH1/102124425 [GNRH] (relation type not given).
D-myo-Inositol 1,4,5-trisphosphate is linked to ITPR1/ITPR2/ITPR3 (relation type not given).
ITPR1/ITPR2/ITPR3 is linked to Calcium cation (relation type not given).
Calcium cation is linked to PRKCA/PRKCB/PRKCG (relation type not given).
ARRB1/ARRB2 is linked to MAPK3/MAPK1 (relation type not given).
PIK3R1 group is linked to AKT2/AKT1/AKT3 (relation type not given).
AKT2/AKT1/AKT3 is linked to GNRH1/102124425 [GNRH] (relation type not given).
Testosterone is linked to KISS1 (relation type not given).
Estradiol-17beta is linked to ESR2 and GPER1 (relation type not given).
ESR2 is linked to CACNA1G, CACNA1H and CACNA1I (relation type not given).

[Genes]
PIK3CA (102122725): phosphatidylinositol 4,5-bisphosphate 3-kinase catalytic subunit alpha isoform isoform X1 [K00922; EC 2.7.1.153]
PIK3CB (102142026): phosphatidylinositol 4,5-bisphosphate 3-kinase catalytic subunit beta isoform [K00922; EC 2.7.1.153]
PIK3CD (102143464): phosphatidylinositol 4,5-bisphosphate 3-kinase catalytic subunit delta isoform isoform X1 [K00922; EC 2.7.1.153]
PIK3R1 (101866246): phosphatidylinositol 3-kinase regulatory subunit alpha isoform X2 [K02649]
PIK3R2 (102124804): phosphatidylinositol 3-kinase regulatory subunit beta [K02649]
PIK3R3 (102137291): phosphatidylinositol 3-kinase regulatory subunit gamma isoform X1 [K02649]
PRKCA (102135875): protein kinase C alpha type isoform X2 [K02677; EC 2.7.11.13]
HRAS (102118744): GTPase HRas [K02833]
GPER1 (102135906): G-protein coupled estrogen receptor 1 [K04246]
RAF1 (102125312): RAF proto-oncogene serine/threonine-protein kinase isoform X1 [K04366; EC 2.7.11.1]
MAP2K1 (102141214): dual specificity mitogen-activated protein kinase kinase 1 isoform X1 [K04368; EC 2.7.12.2]
MAP2K2 (102140855): dual specificity mitogen-activated protein kinase kinase 2 isoform X1 [K04369; EC 2.7.12.2]
MAPK3 (102116996): mitogen-activated protein kinase 3 isoform X1 [K04371; EC 2.7.11.24]
MAPK1 (102145011): mitogen-activated protein kinase 1 [K04371; EC 2.7.11.24]
ARRB1 (101925869): beta-arrestin-1 isoform X1 [K04439]
ARRB2 (102125783): beta-arrestin-2 isoform X3 [K04439]
AKT2 (102132744): RAC-beta serine/threonine-protein kinase isoform X1 [K04456; EC 2.7.11.1]
AKT1 (102142406): RAC-alpha serine/threonine-protein kinase [K04456; EC 2.7.11.1]
AKT3 (102144461): RAC-gamma serine/threonine-protein kinase isoform X4 [K04456; EC 2.7.11.1]
GABBR1 (101925799): gamma-aminobutyric acid type B receptor subunit 1 isoform X3 [K04615]
GABBR2 (102117646): gamma-aminobutyric acid type B receptor subunit 2 isoform X1 [K04615]
GNAQ (102130397): guanine nucleotide-binding protein G(q) subunit alpha isoform X1 [K04634]
GNA11 (102123885): guanine nucleotide-binding protein subunit alpha-11 [K04635]
CACNA1C (101865175): voltage-dependent L-type calcium channel subunit alpha-1C isoform X4 [K04850]
CACNA1D (102138213): voltage-dependent L-type calcium channel subunit alpha-1D isoform X10 [K04851]
CACNA1F (102119841): voltage-dependent L-type calcium channel subunit alpha-1F isoform X1 [K04853]
CACNA1G (101925139): voltage-dependent T-type calcium channel subunit alpha-1G isoform X1 [K04854]
CACNA1H (102138731): voltage-dependent T-type calcium channel subunit alpha-1H isoform X4 [K04855]
CACNA1I (102138964): LOW QUALITY PROTEIN: voltage-dependent T-type calcium channel subunit alpha-1I [K04856]
CACNA1S (102131553): voltage-dependent L-type calcium channel subunit alpha-1S isoform X1 [K04857]
KCNN1 (102137592): potassium intermediate/small conductance calcium-activated channel subfamily N member 1 [K04942]
KCNN2 (102135203): small conductance calcium-activated potassium channel protein 2 isoform X1 [K04943]
KCNN3 (101866770): potassium intermediate/small conductance calcium-activated channel subfamily N member 3 [K04944]
KCNN4 (102142189): potassium intermediate/small conductance calcium-activated channel subfamily N member 4 [K04945]
HCN1 (102145182): hyperpolarization activated cyclic nucleotide-gated potassium channel 1 [K04954]
HCN2 (102126492): hyperpolarization activated cyclic nucleotide-gated potassium channel 2 [K04955]
HCN3 (102115808): hyperpolarization activated cyclic nucleotide-gated potassium channel 3 [K04956]
ITPR1 (101865389): inositol 1,4,5-trisphosphate-gated calcium channel ITPR1 isoform X2 [K04958]
ITPR2 (102115744): inositol 1,4,5-trisphosphate-gated calcium channel ITPR2 isoform X1 [K04959]
ITPR3 (102116003): inositol 1,4,5-trisphosphate-gated calcium channel ITPR3 isoform X1 [K04960]
TRPC1 (102142935): transient receptor potential cation channel subfamily C member 1 [K04964]
TRPC4 (102143736): transient receptor potential cation channel subfamily C member 4 [K04967]
TRPC5 (102116388): transient receptor potential cation channel subfamily C member 5 [K04968]
KCNJ3 (102123532): G protein-activated inward rectifier potassium channel 1 isoform X1 [K04997]
KCNJ5 (102134496): G protein-activated inward rectifier potassium channel 4 isoform X2 [K04999]
KCNJ6 (102127724): G protein-activated inward rectifier potassium channel 2 [K05000]
KCNJ9 (102147075): G protein-activated inward rectifier potassium channel 3 isoform X2 [K05002]
KCNJ11 (102120776): ATP-sensitive inward rectifier potassium channel 11 isoform X1 [K05004]
GNRH1 (102116563): progonadoliberin-1 isoform X1 [K05252]
102124425: progonadoliberin-2 isoform X1 [K05252]
PLCB4 (101925220): 1-phosphatidylinositol 4,5-bisphosphate phosphodiesterase beta-4 isoform X2 [K05858; EC 3.1.4.11]
PLCB3 (102123165): 1-phosphatidylinositol 4,5-bisphosphate phosphodiesterase beta-3 [K05858; EC 3.1.4.11]
PLCB2 (102136896): 1-phosphatidylinositol 4,5-bisphosphate phosphodiesterase beta-2 isoform X1 [K05858; EC 3.1.4.11]
PLCB1 (102140615): 1-phosphatidylinositol 4,5-bisphosphate phosphodiesterase beta-1 isoform X1 [K05858; EC 3.1.4.11]
SPP1 (102137879): osteopontin [K06250]
KRAS (102131483): GTPase KRas isoform X1 [K07827]
NRAS (102137913): GTPase NRas [K07828]
KISS1R (102121191): kiSS-1 receptor [K08374]
LHB (102135912): lutropin subunit beta isoform X1 [K08521]
CGA (102138376): glycoprotein hormones alpha chain [K08522]
ESR2 (102143451): estrogen receptor beta isoform X1 [K08551]
PRKCB (102116992): protein kinase C beta type isoform X1 [K19662; EC 2.7.11.13]
PRKCG (101865773): protein kinase C gamma type [K19663; EC 2.7.11.13]
KISS1 (102122810): metastasis-suppressor KiSS-1 [K23140]
